# Carbohydrate metabolism > sorbitol metabolism

Organism: Zoysia japonica ssp. nagirizaki
Source: MapMan bin assignment (PLAZA 5.0)

Carbohydrate metabolism > sorbitol metabolism > aldose 6-phosphate reductase (2):
- Zjn_sc00152.1.g00900.1.sm.mk
- Zjn_sc00152.1.g00910.1.sm.mkhc

Carbohydrate metabolism > sorbitol metabolism > sorbitol dehydrogenase (1):
Zjn_sc00078.1.g02440.1.sm.mkhc

Identifier: 3.5
Parent bin: Carbohydrate metabolism
Child terms with annotated genes: Carbohydrate metabolism > sorbitol metabolism > aldose 6-phosphate reductase (2); Carbohydrate metabolism > sorbitol metabolism > sorbitol dehydrogenase (1)
